# Redox homeostasis > thiol-based redox regulation > thioredoxin activities > plastidial thioredoxin (CDSP32)

Organism: Phyllostachys edulis
Source: MapMan bin assignment (PLAZA 5.0)

Genes assigned to this bin (1):
- PH02Gene43064

Identifier: 10.4.3.10
Parent bin: Redox homeostasis > thiol-based redox regulation > thioredoxin activities
